Type V secretion system in Limnobaculum parvum HYN0051

Genome GCF_003096015.2 (Gammaproteobacteria); 3 of 4 orthologous groups present.

- FhaC, Two-partner (type Vb) secretion system  protein, HlyB/FhaC/ShlB/HecB family (COG2831): HYN51_RS00745 (WP_108901103.1, 568 aa), HYN51_RS02240 (WP_108901352.1, 575 aa), HYN51_RS02655 (WP_230514047.1, 550 aa), HYN51_RS05840 (WP_108901970.1, 556 aa)
- TamB, Autotransporter translocation and assembly protein TamB (COG2911): HYN51_RS01755 (WP_108901266.1, 1248 aa)
- Hia, Type Vc autotransporter adhesin, Ata/Hia family (COG5295): HYN51_RS00535 (WP_108901065.1, 2053 aa)
Not found in this genome: EstA (COG5571)
